Organism: Tolypocladium capitatum. Proteins placed by automatic annotation (unreviewed entries).

Sub-pathway: AMP from adenine
Step 1 of 1: adenine phosphoribosyltransferase (EC 2.4.2.7). Genes: TCAP_05420 (A0A2K3QAP8)
  AMP + diphosphate = 5-phospho-alpha-D-ribose 1-diphosphate + adenine [RHEA:16609]

Sub-pathway: AMP from adenosine
Step 1 of 1: adenosine kinase (EC 2.7.1.20). Genes: TCAP_05266 (A0A2K3QBD1)
  adenosine + ATP = AMP + ADP + H(+) [RHEA:20824]

Pathway: AMP biosynthesis via salvage pathway (purine metabolism) in Tolypocladium capitatum.
